Polymerase switching

Organism: Canis familiaris
Source: Reactome R-CFA-69091

Inferred computationally, by protein orthology, from the curated human pathway; names of forms and residue numbers follow that pathway's proteins.

Evidence (PubMed): 1671046, 1967833, 1670772

Part of: Leading Strand Synthesis; Lagging Strand Synthesis

Steps in order:

Step 1: RFC binding displaces Pol Alpha
Inputs: RNA primer-DNA primer:origin duplex + RFC Heteropentamer
Outputs: RFC Heteropentamer:RNA primer-DNA primer:origin duplex
Takes place in: nucleoplasm
Where:
  RNA primer-DNA primer:origin duplex = complex of RNA primer:origin duplex:DNA polymerase alpha:primase complex, DNA primer
  RNA primer:origin duplex:DNA polymerase alpha:primase complex = complex of RNA primer, origin of replication, DNA polymerase alpha:primase
  DNA polymerase alpha:primase = complex of POLA2, POLA1, PRIM1:PRIM2
  PRIM1:PRIM2 = complex of PRIM1, PRIM2
  RFC Heteropentamer = complex of RFC2, RFC1, RFC5, RFC3, RFC4
  RFC Heteropentamer:RNA primer-DNA primer:origin duplex = complex of RNA primer-DNA primer:origin duplex, RFC Heteropentamer
Evidence (PubMed): 1671046, 20505337, 10329413, 8954124, 10656791, 12930902, 24533124, 10656792, 16525505, 23133398
Follows, from another pathway: The polymerase component of DNA polymerase alpha:primase synthesizes a 20-nucleotide primer at the origin (in DNA replication initiation)
Followed by: step 2

Step 2: Loading of PCNA - Sliding Clamp Formation
Inputs: PCNA homotrimer + RFC Heteropentamer:RNA primer-DNA primer:origin duplex + ATP
Outputs: ADP + RFC Heteropentamer:RNA primer-DNA primer:origin duplex:PCNA homotrimer
Takes place in: nucleoplasm
Where:
  PCNA homotrimer = complex of 3 PCNA
  RFC Heteropentamer:RNA primer-DNA primer:origin duplex:PCNA homotrimer = complex of PCNA homotrimer, RFC Heteropentamer:RNA primer-DNA primer:origin duplex
Evidence (PubMed): 2165567, 9660172
Followed by: step 3

Step 3: RFC dissociates after sliding clamp formation
Inputs: RFC Heteropentamer:RNA primer-DNA primer:origin duplex:PCNA homotrimer
Outputs: RNA primer-DNA primer:origin duplex:PCNA + RFC Heteropentamer
Takes place in: nucleoplasm
Where:
  RNA primer-DNA primer:origin duplex:PCNA = complex of PCNA homotrimer, RNA primer-DNA primer:origin duplex
Evidence (PubMed): 9822671
Followed by: step 4

Step 4: Formation of Processive Complex
Inputs: RNA primer-DNA primer:origin duplex:PCNA + DNA Polymerase delta tetramer
Outputs: Processive complex
Takes place in: nucleoplasm
Where:
  DNA Polymerase delta tetramer = complex of Homologues of POLD4, POLD3, POLD2, Ghost homologue of POLD1
  Homologues of POLD4 = any of POLD4, A0A8I3PSC0
  Processive complex = complex of RNA primer-DNA primer:origin duplex:PCNA, DNA Polymerase delta tetramer
Evidence (PubMed): 1682322, 20826785, 1671046, 7378348, 1974050, 8104944, 7713898, 9191022, 10751307
Leads on, in another pathway, to: Formation of Okazaki fragments (in Processive synthesis on the lagging strand)

Participating genes (14): A0A8I3PSC0, PCNA, POLA1, POLA2, POLD2, POLD3, POLD4, PRIM1, PRIM2, RFC1, RFC2, RFC3, RFC4, RFC5